MapMan bin: RNA biosynthesis > transcriptional regulation > transcription factor (E2F)
Species: Helianthus annuus
Database: MapMan bin assignment (PLAZA 5.0)
Identifier: 15.5.10
Parent bin: RNA biosynthesis > transcriptional regulation

Genes assigned to this bin (9):
HanXRQChr02g0053781, HanXRQChr04g0106741, HanXRQChr05g0155451, HanXRQChr11g0322981, HanXRQChr13g0394091, HanXRQChr13g0398231, HanXRQChr14g0433131, HanXRQChr15g0474311, HanXRQChr17g0547191
